# C.cajan_16838 targets

Organism: Cajanus cajan
Source: PlantRegMap
Method: promoter scan with the factor's binding motif, no further support

Genes with the motif in their promoter (239):
C.cajan_00167, C.cajan_00457, C.cajan_01070, C.cajan_01216, C.cajan_01363, C.cajan_01749, C.cajan_01808, C.cajan_01983, C.cajan_02338, C.cajan_02406, C.cajan_02635, C.cajan_02698, C.cajan_02743, C.cajan_02778, C.cajan_02918, C.cajan_02974, C.cajan_02995, C.cajan_03024, C.cajan_03394, C.cajan_03849, C.cajan_04143, C.cajan_04194, C.cajan_04322, C.cajan_04362, C.cajan_04961,
C.cajan_05090, C.cajan_05133, C.cajan_05185, C.cajan_05192, C.cajan_05380, C.cajan_05406, C.cajan_05476, C.cajan_05668, C.cajan_05852, C.cajan_06658, C.cajan_06935, C.cajan_07019, C.cajan_07058, C.cajan_07252, C.cajan_07478, C.cajan_07951, C.cajan_07972, C.cajan_08086, C.cajan_08231, C.cajan_08284, C.cajan_08384, C.cajan_08464, C.cajan_08478, C.cajan_08516, C.cajan_08548,
C.cajan_09116, C.cajan_09880, C.cajan_10338, C.cajan_10399, C.cajan_10403, C.cajan_10446, C.cajan_10522, C.cajan_10631, C.cajan_10799, C.cajan_10829, C.cajan_10940, C.cajan_11190, C.cajan_11519, C.cajan_11533, C.cajan_11652, C.cajan_11979, C.cajan_12194, C.cajan_12308, C.cajan_12371, C.cajan_12667, C.cajan_12925, C.cajan_13085, C.cajan_13258, C.cajan_13409, C.cajan_13410,
C.cajan_13472, C.cajan_13474, C.cajan_13875, C.cajan_14246, C.cajan_14405, C.cajan_14612, C.cajan_14913, C.cajan_15259, C.cajan_15826, C.cajan_16030, C.cajan_16094, C.cajan_16306, C.cajan_16359, C.cajan_17289, C.cajan_18315, C.cajan_18387, C.cajan_18868, C.cajan_18922, C.cajan_19407, C.cajan_19642, C.cajan_19850, C.cajan_20091, C.cajan_20128, C.cajan_20426, C.cajan_20441,
C.cajan_20536, C.cajan_20813, C.cajan_20849, C.cajan_20901, C.cajan_21010, C.cajan_21019, C.cajan_21700, C.cajan_21869, C.cajan_22047, C.cajan_22481, C.cajan_22523, C.cajan_22564, C.cajan_22670, C.cajan_23178, C.cajan_23179, C.cajan_23648, C.cajan_23765, C.cajan_23855, C.cajan_23969, C.cajan_24149, C.cajan_24162, C.cajan_24423, C.cajan_24580, C.cajan_24630, C.cajan_24868,
C.cajan_25112, C.cajan_25210, C.cajan_25219, C.cajan_25598, C.cajan_25670, C.cajan_26012, C.cajan_26299, C.cajan_26311, C.cajan_27010, C.cajan_27691, C.cajan_27725, C.cajan_27784, C.cajan_28052, C.cajan_28275, C.cajan_28297, C.cajan_28493, C.cajan_28676, C.cajan_28765, C.cajan_28825, C.cajan_28965, C.cajan_29081, C.cajan_29496, C.cajan_29554, C.cajan_29580, C.cajan_30768,
C.cajan_31225, C.cajan_31398, C.cajan_31496, C.cajan_31915, C.cajan_32035, C.cajan_32115, C.cajan_32131, C.cajan_32240, C.cajan_32311, C.cajan_32373, C.cajan_33207, C.cajan_33378, C.cajan_33452, C.cajan_33591, C.cajan_33843, C.cajan_34595, C.cajan_34869, C.cajan_34964, C.cajan_35376, C.cajan_35476, C.cajan_35545, C.cajan_35785, C.cajan_35988, C.cajan_36252, C.cajan_36838,
C.cajan_36849, C.cajan_36976, C.cajan_37047, C.cajan_37082, C.cajan_37472, C.cajan_37625, C.cajan_37876, C.cajan_37936, C.cajan_38668, C.cajan_38716, C.cajan_39096, C.cajan_39307, C.cajan_39341, C.cajan_39342, C.cajan_39391, C.cajan_39607, C.cajan_39633, C.cajan_40334, C.cajan_40337, C.cajan_40370, C.cajan_40390, C.cajan_40472, C.cajan_40606, C.cajan_40781, C.cajan_40817,
C.cajan_40868, C.cajan_40903, C.cajan_40971, C.cajan_41434, C.cajan_41469, C.cajan_41670, C.cajan_41873, C.cajan_42053, C.cajan_42111, C.cajan_42470, C.cajan_42697, C.cajan_43182, C.cajan_43360, C.cajan_43576, C.cajan_43901, C.cajan_43981, C.cajan_44225, C.cajan_44443, C.cajan_44667, C.cajan_44902, C.cajan_45016, C.cajan_45043, C.cajan_45045, C.cajan_45052, C.cajan_45234,
C.cajan_45593, C.cajan_45825, C.cajan_45872, C.cajan_45892, C.cajan_45911, C.cajan_46626, C.cajan_46662, C.cajan_47123, C.cajan_47494, C.cajan_47712, C.cajan_47837, C.cajan_47977, C.cajan_48218, C.cajan_48259
